3,4-dihydroxybenzoate biosynthesis in Gordonia oryzae

Class: Aromatic compound metabolism. Proteins placed by automatic annotation (unreviewed entries).

Sub-pathway: 3,4-dihydroxybenzoate from 3-dehydroquinate
Step 2 of 2: 3-dehydroshikimate dehydratase (EC 4.2.1.118). Genes: EF294_10960 (A0A3N4GG45)
  3-dehydroshikimate = 3,4-dihydroxybenzoate + H2O [RHEA:24848]
